Organism: Pseudomonas reinekei. Proteins placed by automatic annotation (unreviewed entries).

Member: aldose 1-epimerase (EC 5.1.3.3). Genes: BVK86_19530 (A0A1H0TFP9)
  alpha-D-glucose = beta-D-glucose [RHEA:10264]

Pathway: hexose metabolism (carbohydrate metabolism) in Pseudomonas reinekei.
